Organism: Marchantia polymorpha
Source: MapMan bin assignment (MapMan store resource 538)

Component bS1c (1):
mapoly0018s0004

Component uS10c (1):
mapoly0009s0107

Component uS11c (1):
yp_009479649.1

Component uS12c (1):
yp_009479587.1

Component uS13c or uS13m (1):
mapoly0001s0161

Component uS14c (1):
yp_009479615.1

Component uS15c (2):
yp_009479672.1, mapoly0065s0028

Component uS17c (1):
mapoly0027s0119

Component bS18c (1):
yp_009479639.1

Component uS19c (1):
yp_009479657.1

Component uS2c (1):
yp_009479596.1

Component bS20c (1):
mapoly0009s0159

Component bS21c or bS21m (2):
mapoly0066s0099 mapoly0090s0063

Component cS23 (1):
mapoly0026s0019

Component bTHXc (1):
mapoly0005s0194

Component uS3c (1):
yp_009479655.1

Component uS4c (1):
yp_009479619.1

Component uS5c (1):
mapoly0008s0189

Component uS6c (1):
mapoly0115s0060

Component uS7c (1):
yp_009479588.1

Component uS8c (1):
yp_009479652.1

Component uS9c (1):
mapoly0007s0166

MapMan bin: Protein biosynthesis > organelle machinery > plastidial ribosome biogenesis > small ribosomal subunit proteome
Identifier: 17.6.2.3
Parent bin: Protein biosynthesis > organelle machinery > plastidial ribosome biogenesis
Child terms with annotated genes: Protein biosynthesis > organelle machinery > plastidial ribosome biogenesis > small ribosomal subunit proteome > component bS1c (1); Protein biosynthesis > organelle machinery > plastidial ribosome biogenesis > small ribosomal subunit proteome > component uS10c (1); Protein biosynthesis > organelle machinery > plastidial ribosome biogenesis > small ribosomal subunit proteome > component uS11c (1); Protein biosynthesis > organelle machinery > plastidial ribosome biogenesis > small ribosomal subunit proteome > component uS12c (1); Protein biosynthesis > organelle machinery > plastidial ribosome biogenesis > small ribosomal subunit proteome > component uS13c or uS13m (1); Protein biosynthesis > organelle machinery > plastidial ribosome biogenesis > small ribosomal subunit proteome > component uS14c (1); Protein biosynthesis > organelle machinery > plastidial ribosome biogenesis > small ribosomal subunit proteome > component uS15c (2); Protein biosynthesis > organelle machinery > plastidial ribosome biogenesis > small ribosomal subunit proteome > component uS17c (1); Protein biosynthesis > organelle machinery > plastidial ribosome biogenesis > small ribosomal subunit proteome > component bS18c (1); Protein biosynthesis > organelle machinery > plastidial ribosome biogenesis > small ribosomal subunit proteome > component uS19c (1); Protein biosynthesis > organelle machinery > plastidial ribosome biogenesis > small ribosomal subunit proteome > component uS2c (1); Protein biosynthesis > organelle machinery > plastidial ribosome biogenesis > small ribosomal subunit proteome > component bS20c (1); Protein biosynthesis > organelle machinery > plastidial ribosome biogenesis > small ribosomal subunit proteome > component bS21c or bS21m (2); Protein biosynthesis > organelle machinery > plastidial ribosome biogenesis > small ribosomal subunit proteome > component cS23 (1); Protein biosynthesis > organelle machinery > plastidial ribosome biogenesis > small ribosomal subunit proteome > component bTHXc (1); Protein biosynthesis > organelle machinery > plastidial ribosome biogenesis > small ribosomal subunit proteome > component uS3c (1); Protein biosynthesis > organelle machinery > plastidial ribosome biogenesis > small ribosomal subunit proteome > component uS4c (1); Protein biosynthesis > organelle machinery > plastidial ribosome biogenesis > small ribosomal subunit proteome > component uS5c (1); Protein biosynthesis > organelle machinery > plastidial ribosome biogenesis > small ribosomal subunit proteome > component uS6c (1); Protein biosynthesis > organelle machinery > plastidial ribosome biogenesis > small ribosomal subunit proteome > component uS7c (1); Protein biosynthesis > organelle machinery > plastidial ribosome biogenesis > small ribosomal subunit proteome > component uS8c (1); Protein biosynthesis > organelle machinery > plastidial ribosome biogenesis > small ribosomal subunit proteome > component uS9c (1)
